N(7)-methylguanine-tRNA biosynthesis in Rhodohalobacter barkolensis

Class: tRNA modification. Proteins placed by automatic annotation (unreviewed entries).

Member: tRNA (guanine(46)-N(7))-methyltransferase (EC 2.1.1.33). Genes: trmB (CWD77_13215, A0A2N0VF87)
  guanosine(46) in tRNA + S-adenosyl-L-methionine = N(7)-methylguanosine(46) in tRNA + S-adenosyl-L-homocysteine [RHEA:42708]
